Pathway: O-Antigen repeat unit biosynthesis - Streptomyces globosus
KEGG pathway sgz00542
Organism: Streptomyces globosus (Prokaryotes > Bacteria > Actinomycetota > Streptomyces)
Derived from the reference map by orthology, which does not show that the pathway is active here.
Class: Metabolism > Glycan biosynthesis and metabolism

## Genes
- C0216_05650: undecaprenyl/decaprenyl-phosphate alpha-N-acetylglucosaminyl 1-phosphate transferase [K02851; EC 2.7.8.33, 2.7.8.35]
